One subsystem of EMBL GEMs Bacillus acidiceler DSM 18954, a genome-scale metabolic model of Bacillus acidiceler DSM 18954: 34 reactions and 36 genes.
The model file names no subsystems; reactions are grouped by the subsystem or pathway that their identifiers have in BiGG, VMH, KEGG or MetaCyc, so a group may be only a fragment of its pathway.

- S-Adenosyl-L-methionine + H+ → S-Adenosylmethioninamine + CO2 in the cytosol. Adenosylmethionine decarboxylase (EC 4.1.1.50), encoded by speD or speD.
- S-Adenosylmethioninamine + Putrescine → 5-Methylthioadenosine + H+ + Spermidine in the cytosol. Spermidine synthase (EC 2.5.1.16), encoded by speE.
- 5-Methylthioadenosine + H2O → 5-Methylthio-D-ribose + Adenine in the cytosol. Methylthioadenosine nucleosidase (EC 3.2.2.9), encoded by B6K90_RS14620 or mtnN.
- 5-Methylthio-D-ribose + ATP → ADP + H+ + 5-Methylthio-5-deoxy-D-ribose 1-phosphate in the cytosol. 5-methylthioribose kinase (EC 2.7.1.100), encoded by mtnK.
- 5-Methylthio-5-deoxy-D-ribose 1-phosphate ⇌ 5-Methylthio-5-deoxy-D-ribulose 1-phosphate in the cytosol. 5-methylthioribose-1-phosphate isomerase (EC 5.3.1.23), encoded by mtnA.
- 5-Methylthio-5-deoxy-D-ribulose 1-phosphate → H2O + 2,3-diketo-5-methylthio-1-phosphopentane in the cytosol. 5-Methylthio-5-deoxy-D-ribulose 1-phosphate dehydratase (EC 4.2.1.109), encoded by B6K90_RS21310.
- 2 ATP + L-Glutamine + H2O + Bicarbonate → 2 ADP + Carbamoyl phosphate + L-Glutamate + 2 H+ + Phosphate in the cytosol. Carbamoyl-phosphate synthase (glutamine-hydrolysing) (EC 6.3.5.5), encoded by carB and B6K90_RS12065.
- Carbamoyl phosphate + Ornithine ⇌ L-Citrulline + H+ + Phosphate in the cytosol. Ornithine carbamoyltransferase (EC 2.1.3.3), encoded by argF.
- L-Aspartate + ATP + L-Citrulline → AMP + N(omega)-(L-Arginino)succinate + H+ + Diphosphate in the cytosol. Argininosuccinate synthase (EC 6.3.4.5), encoded by B6K90_RS07740.
- N(omega)-(L-Arginino)succinate ⇌ L-Arginine + Fumarate in the cytosol. Argininosuccinate lyase (EC 4.3.2.1), encoded by argH.
- L-Arginine + H+ → Agmatine + CO2 in the cytosol. Arginine decarboxylase (EC 4.1.1.19), encoded by B6K90_RS12490.
- Agmatine + H2O → Putrescine + Urea in the cytosol. Agmatinase (EC 3.5.3.11), encoded by speB.
- 2-Oxoglutarate + Putrescine → 4-Aminobutanal + L-Glutamate in the cytosol. Putrescine Transaminase (EC 2.6.1.82), encoded by B6K90_RS02175 or B6K90_RS13045.
- 4-Aminobutanal + H2O + NAD+ → 4-Aminobutanoate + 2 H+ + NADH in the cytosol. Aminobutyraldehyde dehydrogenase (EC 1.2.1.3), encoded by B6K90_RS06900 or B6K90_RS07005.
- 4-Aminobutanoate + 2-Oxoglutarate → L-Glutamate + Succinic semialdehyde in the cytosol. 4-aminobutyrate transaminase (EC 2.6.1.19), encoded by B6K90_RS02175 or pbfA or gabT.
- Acetyl-CoA + L-Glutamate → N-Acetyl-L-glutamate + CoA + H+ in the cytosol. N-acetylglutamate synthase (EC 2.3.1.1), encoded by argJ or rimI.
- N-Acetyl-L-glutamate + ATP → N-Acetyl-L-glutamyl 5-phosphate + ADP in the cytosol. Acetylglutamate kinase (EC 2.7.2.8), encoded by argB.
- N-Acetyl-L-glutamate 5-semialdehyde + NADP+ + Phosphate ⇌ N-Acetyl-L-glutamyl 5-phosphate + H+ + NADPH in the cytosol. N-acetyl-g-glutamyl-phosphate reductase (EC 1.2.1.38), encoded by argC.
- N2-Acetyl-L-ornithine + 2-Oxoglutarate ⇌ N-Acetyl-L-glutamate 5-semialdehyde + L-Glutamate in the cytosol. Acetylornithine transaminase (EC 2.6.1.11), encoded by B6K90_RS01930 or B6K90_RS02175 or B6K90_RS05475 or pbfA.
- N-Acetyl-L-glutamate 5-semialdehyde + H2O → Acetate + L-Glutamate 5-semialdehyde in the cytosol. N-acetylornithine deacetylase, no gene assigned.
- L-Glutamate 5-semialdehyde → 1-Pyrroline-5-carboxylate + H+ + H2O in the cytosol. L-glutamate 5-semialdehyde dehydratase (spontaneous), spontaneous (no gene).
- 1-Pyrroline-5-carboxylate + 2 H2O + NAD+ → L-Glutamate + H+ + NADH in the cytosol. 1-pyrroline-5-carboxylate dehydrogenase (EC 1.5.1.12), encoded by pruA.
- ATP + L-Glutamate → ADP + L-Glutamate 5-phosphate in the cytosol. Glutamate 5-kinase (EC 2.7.2.11), encoded by proB.
- L-Glutamate 5-phosphate + H+ + NADPH → L-Glutamate 5-semialdehyde + NADP+ + Phosphate in the cytosol. Glutamate-5-semialdehyde dehydrogenase (EC 1.2.1.41), encoded by B6K90_RS12855.
- L-Glutamate + 2-keto-4-methylthiobutyrate → 2-Oxoglutarate + L-Methionine in the cytosol. 2-keto-4-methylthiobutyrate transamination (EC 2.6.1.5, 2.6.1.57), encoded by B6K90_RS15820.
- 2-Oxoglutarate + Ornithine → L-Glutamate + L-Glutamate 5-semialdehyde in the cytosol. Ornithine transaminase (EC 2.6.1.13), encoded by B6K90_RS13045 or B6K90_RS13335.
- 1-Pyrroline-5-carboxylate + 2 H+ + NADPH → NADP+ + L-Proline in the cytosol. Pyrroline-5-carboxylate reductase (EC 1.5.1.2), encoded by proC or proC or comER.
- 1-Pyrroline-5-carboxylate + 2 H+ + NADH → NAD+ + L-Proline in the cytosol. Pyrroline-5-carboxylate reductase(nadh) (EC 1.5.99.8), encoded by proC.
- H2O + NAD+ + Succinic semialdehyde → 2 H+ + NADH + Succinate in the cytosol. Succinate-semialdehyde dehydrogenase (NAD) (EC 1.2.1.24), encoded by B6K90_RS12805 or WP_088013211.1.
- H2O + NADP+ + Succinic semialdehyde → 2 H+ + NADPH + Succinate in the cytosol. Succinate-semialdehyde dehydrogenase (NADP) (EC 1.2.1.79), encoded by B6K90_RS12805 or WP_088013211.1.
- L-Arginine + Pyruvate ⇌ L-Alanine + 2-Oxoarginine in the cytosol. L Arginine pyruvate transaminase (EC 2.6.1.84), no gene assigned.
- H+ + 2-Oxoarginine → CO2 + 4-Guanidinobutanal in the cytosol. Oxoarginine decarboxylase (EC 4.1.1.75), no gene assigned.
- H2O + NAD+ + 4-Guanidinobutanal → 2 H+ + NADH + 4 Guanidinobutanoate in the cytosol. 4 Guanidinobutanoate (EC 1.2.1.54), encoded by B6K90_RS18070.
- H2O + 4 Guanidinobutanoate → 4-Aminobutanoate + Urea in the cytosol. 4-Guanidinobutanoate amidinohydrolase (EC 3.5.3.7), encoded by speB.

Genes: B6K90_RS02175, pbfA, gabT, B6K90_RS06900, B6K90_RS07005, argB, argJ, rimI, B6K90_RS01930, B6K90_RS05475, speD, speB, argC, B6K90_RS12490, argH, B6K90_RS07740, carB, B6K90_RS12065, B6K90_RS12855, B6K90_RS18070, proB, B6K90_RS21310, B6K90_RS14620, mtnN, mtnA, mtnK, argF, B6K90_RS13045, B6K90_RS13335, pruA, proC, comER, speE, B6K90_RS12805, WP_088013211.1, B6K90_RS15820

Subsystem: Arginine and proline metabolism